# Glycerophospholipid metabolism - Siccibacter colletis
KEGG pathway scol00564
Organism: Siccibacter colletis (Prokaryotes > Bacteria > Enterobacteria > Siccibacter)
The steps and any description are KEGG's general ones. This genome's genes are matched to them by orthology.
Class: Metabolism > Lipid metabolism

Phosphatidylethanolamine (PE) biosynthesis, PA => PS => PE (module M00093, complete in this genome):
1. Phosphatidate => CDP-diacylglycerol. CTP + Phosphatidate <=> Diphosphate + CDP-diacylglycerol (R01799, EC 2.7.7.41). Catalysed by phosphatidate cytidylyltransferase: cdsA (KFZ77_03880), KFZ77_17880.
2. CDP-diacylglycerol => Phosphatidylserine. CDP-diacylglycerol + L-Serine <=> CMP + Phosphatidylserine (R01800, EC 2.7.8.8). Catalysed by CDP-diacylglycerol---serine O-phosphatidyltransferase: pssA (KFZ77_14615).
3. Phosphatidylserine => Phosphatidylethanolamine. Phosphatidylserine <=> Phosphatidylethanolamine + CO2 (R02055, EC 4.1.1.65). Catalysed by phosphatidylserine decarboxylase: psd (KFZ77_17365).

Further reactions:
- 1,2-Diacyl-sn-glycerol => Phosphatidate. ATP + 1,2-Diacyl-sn-glycerol <=> ADP + Phosphatidate (R02240, EC 2.7.1.107). Catalysed by diacylglycerol kinase (ATP): KFZ77_17725.
- Phosphatidylcholine => 1-Acyl-sn-glycero-3-phosphocholine. Phosphatidylcholine + H2O <=> 1-Acyl-sn-glycero-3-phosphocholine + Fatty acid (R01315, EC 3.1.1.4). Catalysed by phospholipase A1/A2: pldA (KFZ77_18915).
- Phosphatidylcholine => 2-Acyl-sn-glycero-3-phosphocholine. Phosphatidylcholine + H2O <=> 2-Acyl-sn-glycero-3-phosphocholine + Fatty acid (R01316, EC 3.1.1.32). Catalysed by phospholipase A1/A2: pldA.
- sn-Glycero-3-phosphocholine => sn-Glycerol 3-phosphate + Choline. sn-Glycero-3-phosphocholine + H2O <=> Choline + sn-Glycerol 3-phosphate (R01030, EC 3.1.4.46). Catalysed by glycerophosphoryl diester phosphodiesterase: ugpQ (KFZ77_01205).
- sn-Glycerol 3-phosphate <=> Glycerone phosphate. sn-Glycerol 3-phosphate + NAD+ <=> Glycerone phosphate + NADH + H+ (R00842, EC 1.1.1.94). Catalysed by glycerol-3-phosphate dehydrogenase (NAD(P)+): gpsA (KFZ77_18350).
- 1-Acyl-sn-glycerol 3-phosphate => Phosphatidate. Phosphatidate + CoA <=> 1-Acyl-sn-glycerol 3-phosphate + Acyl-CoA (R02241, EC 2.3.1.51). Catalysed by 1-acyl-sn-glycerol-3-phosphate acyltransferase: plsC (KFZ77_03015).
- sn-Glycerol 3-phosphate <=> Glycerone phosphate. sn-Glycerol 3-phosphate + NADP+ <=> Glycerone phosphate + NADPH + H+ (R00844, EC 1.1.1.94). Catalysed by glycerol-3-phosphate dehydrogenase (NAD(P)+): gpsA.
- sn-Glycerol 3-phosphate <=> Glycerone phosphate. sn-Glycerol 3-phosphate + FAD <=> Glycerone phosphate + FADH2 (R00848, EC 1.1.5.3). Catalysed by glycerol-3-phosphate dehydrogenase: glpD (KFZ77_01295).
- sn-Glycerol 3-phosphate => 1-Acyl-sn-glycerol 3-phosphate. sn-Glycerol 3-phosphate + Acyl-CoA <=> 1-Acyl-sn-glycerol 3-phosphate + CoA (R00851, EC 2.3.1.15). Catalysed by glycerol-3-phosphate O-acyltransferase: plsB (KFZ77_17730).
- sn-Glycerol 3-phosphate => 1-Acyl-sn-glycerol 3-phosphate. Acyl phosphate + sn-Glycerol 3-phosphate <=> 1-Acyl-sn-glycerol 3-phosphate + Orthophosphate (R12241, EC 2.3.1.275). Catalysed by acyl phosphate:glycerol-3-phosphate acyltransferase: plsY (KFZ77_02895).
- Phosphatidylserine => 2-Acyl-sn-glycero-3-phosphoserine. Phosphatidylserine + H2O <=> 2-Acyl-sn-glycero-3-phosphoserine + Fatty acid (R04034, EC 3.1.1.32). Catalysed by phospholipase A1/A2: pldA.
- Phosphatidylethanolamine => 1-Acyl-sn-glycero-3-phosphoethanolamine. Phosphatidylethanolamine + H2O <=> 1-Acyl-sn-glycero-3-phosphoethanolamine + Fatty acid (R02053, EC 3.1.1.4). Catalysed by phospholipase A1/A2: pldA.
- sn-Glycero-3-phosphoethanolamine => Ethanolamine + sn-Glycerol 3-phosphate. sn-Glycero-3-phosphoethanolamine + H2O <=> Ethanolamine + sn-Glycerol 3-phosphate (R01470, EC 3.1.4.46). Catalysed by glycerophosphoryl diester phosphodiesterase: ugpQ.
- Phosphatidylethanolamine => 2-Acyl-sn-glycero-3-phosphoethanolamine. Phosphatidylethanolamine + H2O <=> 2-Acyl-sn-glycero-3-phosphoethanolamine + Fatty acid (R02054, EC 3.1.1.32). Catalysed by phospholipase A1/A2: pldA.
- 2-Acyl-sn-glycero-3-phosphoethanolamine => Phosphatidylethanolamine. Acyl-[acyl-carrier protein] + 2-Acyl-sn-glycero-3-phosphoethanolamine <=> Acyl-carrier protein + Phosphatidylethanolamine (R04864, EC 2.3.1.40). Catalysed by acyl-[acyl-carrier-protein]-phospholipid O-acyltransferase / long-chain-fatty-acid--[acyl-carrier-protein] ligase: aas (KFZ77_15845).
- CDP-diacylglycerol => Phosphatidate. CDP-diacylglycerol + H2O <=> CMP + Phosphatidate (R01797, EC 3.6.1.26). Catalysed by CDP-diacylglycerol pyrophosphatase: KFZ77_18300.
- CDP-diacylglycerol => Phosphatidylglycerophosphate. CDP-diacylglycerol + sn-Glycerol 3-phosphate <=> CMP + Phosphatidylglycerophosphate (R01801, EC 2.7.8.5). Catalysed by CDP-diacylglycerol---glycerol-3-phosphate 3-phosphatidyltransferase: pgsA (KFZ77_12030).
- Phosphatidylglycerophosphate => Phosphatidylglycerol. Phosphatidylglycerophosphate + H2O <=> Phosphatidylglycerol + Orthophosphate (R02029, EC 3.1.3.27). Catalysed by phosphatidylglycerophosphatase A: pgpA (KFZ77_04490); phosphatidylglycerophosphatase B: pgpB (KFZ77_10635); phosphatidylglycerophosphatase C: aphA (KFZ77_14490).

Other genes on the map:
- pldB (KFZ77_18890): lysophospholipase L2 [K01048; EC 3.1.1.5]

Modules complete in this genome:
- Phosphatidylethanolamine (PE) biosynthesis, PA => PS => PE (M00093)
